UDP-alpha-D-glucuronate biosynthesis in Vibrio astriarenae

Class: Nucleotide-sugar biosynthesis. Proteins placed by automatic annotation (unreviewed entries).

Sub-pathway: UDP-alpha-D-glucuronate from UDP-alpha-D-glucose
Step 1 of 1: UDP-glucose 6-dehydrogenase (EC 1.1.1.22). Genes: GT360_13380 (A0A7Z2T543)
  UDP-alpha-D-glucose + 2 NAD(+) + H2O = UDP-alpha-D-glucuronate + 2 NADH + 3 H(+) [RHEA:23596]
